Ribosome 50S subunit in Glaciibacter superstes SW19

Genome GCF_030866825.1 (Actinomycetota); 31 of 33 orthologous groups present.

- RplA, Ribosomal protein L1 (COG0081): QU604_RS18295 (WP_308466038.1, 229 aa)
- RplB, Ribosomal protein L2 (COG0090): QU604_RS04065 (WP_308467516.1, 279 aa)
- RplC, Ribosomal protein L3 (COG0087): QU604_RS04050 (WP_308467513.1, 224 aa)
- RplD, Ribosomal protein L4 (COG0088): QU604_RS04055 (WP_308467514.1, 236 aa)
- RplE, Ribosomal protein L5 (COG0094): QU604_RS04110 (WP_308467525.1, 201 aa)
- RplF, Ribosomal protein L6P/L9E (COG0097): QU604_RS04120 (WP_308467527.1, 178 aa)
- RplI, Ribosomal protein L9 (COG0359): QU604_RS21945 (WP_308466725.1, 150 aa)
- RplJ, Ribosomal protein L10 (COG0244): QU604_RS17920 (WP_308465966.1, 171 aa)
- RplK, Ribosomal protein L11 (COG0080): QU604_RS18300 (WP_308466039.1, 142 aa)
- RplL, Ribosomal protein L7/L12 (COG0222): QU604_RS17915 (WP_308465965.1, 128 aa)
- RplM, Ribosomal protein L13 (COG0102): QU604_RS04210 (WP_308467542.1, 148 aa)
- RplN, Ribosomal protein L14 (COG0093): QU604_RS04100 (WP_308467523.1, 122 aa)
- RplO, Ribosomal protein L15 (COG0200): QU604_RS04140 (WP_308467530.1, 268 aa)
- RplP, Ribosomal protein L16/L10AE (COG0197): QU604_RS04085 (WP_308467520.1, 139 aa)
- RplQ, Ribosomal protein L17 (COG0203): QU604_RS04190 (WP_308467538.1, 229 aa)
- RplR, Ribosomal protein L18 (COG0256): QU604_RS04125 (WP_308467528.1, 119 aa)
- RplS, Ribosomal protein L19 (COG0335): QU604_RS12600 (WP_308464976.1, 115 aa)
- RplT, Ribosomal protein L20 (COG0292): QU604_RS08730 (WP_308468421.1, 130 aa)
- RplU, Ribosomal protein L21 (COG0261): QU604_RS11950 (WP_308464856.1, 102 aa)
- RplV, Ribosomal protein L22 (COG0091): QU604_RS04075 (WP_308467518.1, 146 aa)
- RplW, Ribosomal protein L23 (COG0089): QU604_RS04060 (WP_308467515.1, 99 aa)
- RplX, Ribosomal protein L24 (COG0198): QU604_RS04105 (WP_308467524.1, 119 aa)
- RplY, Ribosomal protein L25 (general stress protein Ctc) (COG1825): QU604_RS15260 (WP_308465473.1, 210 aa)
- RpmA, Ribosomal protein L27 (COG0211): QU604_RS11945 (WP_308464855.1, 84 aa)
- RpmB, Ribosomal protein L28 (COG0227): QU604_RS21615 (WP_308466667.1, 78 aa)
- RpmC, Ribosomal protein L29 (COG0255): QU604_RS04090 (WP_308467521.1, 127 aa)
- RpmD, Ribosomal protein L30/L7E (COG1841): QU604_RS04135 (WP_308467529.1, 60 aa)
- RpmE, Ribosomal protein L31 (COG0254): QU604_RS10535 (WP_308468756.1, 83 aa)
- RpmF, Ribosomal protein L32 (COG0333): QU604_RS12740 (WP_308465003.1, 67 aa)
- RpmI, Ribosomal protein L35 (COG0291): QU604_RS08725 (WP_308468420.1, 64 aa)
- RpmJ, Ribosomal protein L36 (COG0257): QU604_RS04170 (WP_021759549.1, 37 aa)
Not found in this genome: RpmG (COG0267), RpmH (COG0230)
